Complex: Predicted complex ACOT4-MTERF3-NGRN-RPUSD3
Organism: Homo sapiens
Complex Portal accession: CPX-23599

Components:
1. RPUSD3 (Mitochondrial mRNA pseudouridine synthase RPUSD3, UniProt Q6P087)
2. ACOT4 (Peroxisomal succinyl-coenzyme A thioesterase, UniProt Q8N9L9)
3. MTERF3 (Transcription termination factor 3, mitochondrial, UniProt Q96E29)
4. NGRN (Neugrin, UniProt Q9NPE2)

hu.MAP: huMAP3_01371.1
Evidence: machine learning method evidence used in automatic assertion (ECO:0008004)